L-arginine biosynthesis in Natronomonas pharaonis DSM 2160

Class: Amino-acid biosynthesis. Proteins placed by automatic annotation (unreviewed entries).

Sub-pathway: carbamoyl phosphate from bicarbonate
Step 1 of 1: carbamoyl-phosphate synthase (glutamine-hydrolyzing) (EC 6.3.5.5). Genes: carA (NP_4830A, A0A1U7EZ20)
  hydrogencarbonate + L-glutamine + 2 ATP + H2O = carbamoyl phosphate + L-glutamate + 2 ADP + phosphate + 2 H(+) [RHEA:18633]
  L-glutamine + H2O = L-glutamate + NH4(+) [RHEA:15889]
Step 1 of 1: carbamoyl-phosphate synthase (glutamine-hydrolyzing) (EC 6.3.5.5); carbamoyl-phosphate synthase (ammonia) (EC 6.3.4.16). Genes: carB (NP_4506A, A0A1U7EYL2)
  hydrogencarbonate + L-glutamine + 2 ATP + H2O = carbamoyl phosphate + L-glutamate + 2 ADP + phosphate + 2 H(+) [RHEA:18633]
  hydrogencarbonate + NH4(+) + 2 ATP = carbamoyl phosphate + 2 ADP + phosphate + 2 H(+) [RHEA:18029]

Sub-pathway: L-arginine from L-ornithine and carbamoyl phosphate
Step 1 of 3: ornithine carbamoyltransferase (EC 2.1.3.3). Genes: argF (NP_5268A, A0A1U7EZJ6)
  carbamoyl phosphate + L-ornithine = L-citrulline + phosphate + H(+) [RHEA:19513]

Not placed at a step:
Member: [amino group carrier protein]-lysine hydrolase (EC 3.5.1.130); [amino group carrier protein]-ornithine hydrolase (EC 3.5.1.132). Genes: argE (NP_5266A, A0A1U7EZK3)
  [amino-group carrier protein]-C-terminal-gamma-(L-lysyl)-L-glutamate + H2O = [amino-group carrier protein]-C-terminal-L-glutamate + L-lysine [RHEA:48684]
  [amino-group carrier protein]-C-terminal-gamma-(L-ornithyl)-L-glutamate + H2O = [amino-group carrier protein]-C-terminal-L-glutamate + L-ornithine [RHEA:52676]
Member: [amino-group carrier protein]-L-glutamate 6-kinase (EC 2.7.2.19); [amino-group carrier protein]-L-2-aminoadipate 6-kinase (EC 2.7.2.17). Genes: argB (NP_5262A, A0A1U7EZH4)
  [amino-group carrier protein]-C-terminal-gamma-(L-glutamyl)-L-glutamate + ATP = [amino-group carrier protein]-C-terminal-gamma-(5-phospho-L-glutamyl)-L-glutamate + ADP [RHEA:52632]
  [amino-group carrier protein]-C-terminal-N-(1,4-dicarboxybutan-1-yl)-L-glutamine + ATP = [amino-group carrier protein]-C-terminal-N-(1-carboxy-5-phosphooxy-5-oxopentan-1-yl)-L-glutamine + ADP [RHEA:41944]
Member: [amino-group carrier protein]-gamma-(L-ornithyl)-L-glutamate aminotransferase (EC 2.6.1.124); [amino group carrier protein]-gamma-(L-lysyl)-L-glutamate aminotransferase (EC 2.6.1.118). Genes: argD (NP_5264A, A0A1U7EZJ8)
  [amino-group carrier protein]-C-terminal-gamma-(L-ornithyl)-L-glutamate + 2-oxoglutarate = [amino-group carrier protein]-C-terminal-gamma-(L-glutamyl-5-semialdehyde)-L-glutamate + L-glutamate [RHEA:52672]
  [amino-group carrier protein]-C-terminal-gamma-(L-lysyl)-L-glutamate + 2-oxoglutarate = [amino-group carrier protein]-C-terminal-N-(1-carboxy-5-oxopentan-1-yl)-L-glutamine + L-glutamate [RHEA:41952]
